Butanoate metabolism in Megasphaera hominis
Subsystem of 159836.3 (emmamglass/ProbioticsAndWomensHealth), a genome-scale metabolic model of Megasphaera hominis. It holds 11 reactions and 15 genes.
The model file names no subsystems; reactions are grouped by the subsystem or pathway that their identifiers have in BiGG, VMH, KEGG or MetaCyc, so a group may be only a fragment of its pathway.
The model names genes by KEGG entries, such as med:MELS_0336. These are probably homologs, not this organism's own genes.

reaction | equation | compartment | EC | gene rule | PMID
4-Hydroxybutanoate:NAD+ oxidoreductase | NADH + H+ + 4-Oxobutanoate ⇌ NAD + 4-Hydroxybutanoate | cytosol | 1.1.1.61, 1.2.1.16 | med:MELS_0336 | -
RXN-8889 | 4-Hydroxybutanoate + Acetyl-CoA ⇌ 4-Hydroxybutyryl-CoA + Acetate | cytosol | 2.8.3.- | meg:DKB62_06945 or mhw:ACT01_02765 or mhw:ACT01_01710 or arf:AR1Y2_2846 or med:MELS_0437 | -
Butanoyl-CoA:acetate CoA-transferase | Butyryl-CoA + Acetate ⇌ Butyrate + Acetyl-CoA | cytosol | 2.8.3.8 | meg:DKB62_06930 or meg:DKB62_06935 | -
Vinylacetyl-CoA delta3-delta2-isomerase | 3-Butenoyl-CoA ⇌ Crotonyl-CoA | cytosol | 5.3.3.3 | mhw:ACT01_02930 or mhw:ACT01_03000 | -
rxn02527 | Butanal + NADH + H+ ⇌ n-Butanol + NAD | cytosol | 1.1.1.- | bsca:BBSC_0881 or cia:BEN51_04660 | -
ENZRXN-201-RXN | NADPH + H+ + Butanal ⇌ NADP + n-Butanol | cytosol | 1.1.1.- | bsca:BBSC_0881 or cia:BEN51_04660 | -
(S,S)-Butane-2,3-diol:NAD+ oxidoreductase | (S,S)-2,3-Butanediol + NAD ⇌ NADH + H+ + ACTN | cytosol | 1.1.1.76 | nca:Noca_0078 or frp:AX769_03815 | -
Acetoin:NAD+ oxidoreductase | ACTN + NAD ⇌ DTYL + NADH + H+ | cytosol | 1.1.1.-, 1.1.1.304, 1.1.1.5 | nca:Noca_0078 or frp:AX769_03815 | -
(R)-Acetoin:NAD+ oxidoreductase | (-)-acetoin + NAD ⇌ NADH + H+ + DTYL | cytosol | 1.1.1.303 | frp:AX769_03815 | -
(R,R)-Butane-2,3-diol:NAD+ oxidoreductase | BDOH + NAD ⇌ NADH + H+ + ACTN | cytosol | 1.1.1.4 | frp:AX769_03815 | -
(R)-Malate:NAD+ oxidoreductase (decarboxylating) | D-Malate + NAD ⇌ NADH + CO2 + Pyruvate | cytosol | 1.1.1.83 | afn:Acfer_1764 | -

Genes: meg:DKB62_06930, meg:DKB62_06935, meg:DKB62_06945, mhw:ACT01_02765, mhw:ACT01_01710, arf:AR1Y2_2846, med:MELS_0437, med:MELS_0336, mhw:ACT01_02930, mhw:ACT01_03000, bsca:BBSC_0881, cia:BEN51_04660, nca:Noca_0078, frp:AX769_03815, afn:Acfer_1764